Protein modification > phosphorylation > CMGC protein kinase superfamily > CDK protein kinase families
Cucumis sativus L., MapMan bin assignment (PLAZA 5.0)

Identifier: 18.4.3.1
Parent bin: Protein modification > phosphorylation > CMGC protein kinase superfamily
Child terms with annotated genes: Protein modification > phosphorylation > CMGC protein kinase superfamily > CDK protein kinase families > protein kinase (CDKA) (2); Protein modification > phosphorylation > CMGC protein kinase superfamily > CDK protein kinase families > protein kinase (CDKB) (2); Protein modification > phosphorylation > CMGC protein kinase superfamily > CDK protein kinase families > protein kinase (CDKC) (2); Protein modification > phosphorylation > CMGC protein kinase superfamily > CDK protein kinase families > protein kinase (CDKD/CDK7) (1); Protein modification > phosphorylation > CMGC protein kinase superfamily > CDK protein kinase families > protein kinase (CDKE/CDK8) (1); Protein modification > phosphorylation > CMGC protein kinase superfamily > CDK protein kinase families > protein kinase (CDKF/CDK20) (1); Protein modification > phosphorylation > CMGC protein kinase superfamily > CDK protein kinase families > protein kinase (CDKG) (2); Protein modification > phosphorylation > CMGC protein kinase superfamily > CDK protein kinase families > protein kinase (CDK9) (14)

Protein modification > phosphorylation > CMGC protein kinase superfamily > CDK protein kinase families > protein kinase (CDKA) (2):
CsaV3_7G016240 CsaV3_5G035600

Protein modification > phosphorylation > CMGC protein kinase superfamily > CDK protein kinase families > protein kinase (CDKB) (2):
- CsaV3_4G013560
- CsaV3_4G037650

Protein modification > phosphorylation > CMGC protein kinase superfamily > CDK protein kinase families > protein kinase (CDKC) (2):
CsaV3_3G042560 CsaV3_4G017320

Protein modification > phosphorylation > CMGC protein kinase superfamily > CDK protein kinase families > protein kinase (CDKD/CDK7) (1):
- CsaV3_1G004160

Protein modification > phosphorylation > CMGC protein kinase superfamily > CDK protein kinase families > protein kinase (CDKE/CDK8) (1):
- CsaV3_4G031270

Protein modification > phosphorylation > CMGC protein kinase superfamily > CDK protein kinase families > protein kinase (CDKF/CDK20) (1):
CsaV3_2G002150

Protein modification > phosphorylation > CMGC protein kinase superfamily > CDK protein kinase families > protein kinase (CDKG) (2):
- CsaV3_2G025350
- CsaV3_5G030480

Protein modification > phosphorylation > CMGC protein kinase superfamily > CDK protein kinase families > protein kinase (CDK9) (14):
CsaV3_1G009860, CsaV3_6G012870, CsaV3_5G038320, CsaV3_6G012880, CsaV3_2G004450, CsaV3_3G019430, CsaV3_1G039530, CsaV3_1G007230, CsaV3_3G014120, CsaV3_6G002860, CsaV3_1G005720, CsaV3_5G011300, CsaV3_5G040190, CsaV3_6G042160
